EMBL GEMs Paenibacillus taiwanensis DSM 18679: Vitamins and Cofactor Biosynthesis
Organism: Paenibacillus taiwanensis DSM 18679
9 reactions and 8 genes.
The model file names no subsystems; reactions are grouped by the subsystem or pathway that their identifiers have in BiGG, VMH, KEGG or MetaCyc, so a group may be only a fragment of its pathway.

1. Futalosine synthase (FUTS)
   Chorismate + H+ + IMP + Phosphoenolpyruvate → CO2 + 2 Phosphate + Pyruvate + Futalosine  (cytosol)
   Genes: WP_036696335.1

2. Futalosine hydrolase (FUTH), EC 3.2.2.26
   H2O + Futalosine → Hypoxanthine + De-hypoxanthine futalosine  (cytosol)
   Genes: WP_051286865.1

3. Dehypoxanthinylfutalosine cyclase (DHXFUTC)
   2 S-Adenosyl-L-methionine + 2 Flavodoxin reduced + De-hypoxanthine futalosine → 2 5'-Deoxyadenosine + 2 Flavodoxin semi oxidized + 2 L-Methionine + Cyclic de-hypoxanthine futalosine  (cytosol)
   Genes: WP_028546066.1 or WP_028546900.1

4. 1,4-dihydroxy-6-naphthoate synthase (DHNAS)
   Cyclic de-hypoxanthine futalosine → 1,4-Dihydroxy-2-naphthoate + D-Glyceraldehyde  (cytosol)
   Genes: WP_028544473.1

5. Hydroxymethylpyrimidine kinase (CTP) (HMPK2)
   4-Amino-5-hydroxymethyl-2-methylpyrimidine + CTP → 4-Amino-2-methyl-5-phosphomethylpyrimidine + CDP + H+  (cytosol)
   Genes: WP_036697359.1

6. Hydroxymethylpyrimidine kinase (UTP) (HMPK3)
   4-Amino-5-hydroxymethyl-2-methylpyrimidine + UTP → 4-Amino-2-methyl-5-phosphomethylpyrimidine + H+ + UDP  (cytosol)
   Genes: WP_036697359.1

7. Hydroxymethylpyrimidine kinase (GTP) (HMPK4)
   4-Amino-5-hydroxymethyl-2-methylpyrimidine + GTP → 4-Amino-2-methyl-5-phosphomethylpyrimidine + GDP + H+  (cytosol)
   Genes: WP_036697359.1

8. Phosphopantothenate-cysteine ligase (PPNCL), EC 6.3.2.5
   D-4'-Phosphopantothenate + CTP + L-Cysteine → N-((R)-4-Phosphopantothenoyl)-L-cysteine + CDP + H+ + Phosphate  (cytosol)
   Genes: WP_028545061.1

9. Protoporphyrinogen oxidase (anaerobic, FAD) (PPPGO4)
   3 Flavin adenine dinucleotide oxidized + Protoporphyrinogen IX → 3 Flavin adenine dinucleotide reduced + Protoporphyrin  (cytosol)
   Genes: WP_028546273.1

Genes: WP_028544473.1, WP_028546066.1, WP_028546900.1, WP_051286865.1, WP_036696335.1, WP_036697359.1, WP_028545061.1, WP_028546273.1